Organism: Helianthus annuus
Source: MapMan bin assignment (PLAZA 5.0)

Genes assigned to this bin (21):
HanXRQChr02g0053231 HanXRQChr02g0055871 HanXRQChr03g0069411 HanXRQChr04g0099161 HanXRQChr05g0132681 HanXRQChr05g0151201 HanXRQChr06g0165981 HanXRQChr06g0173841 HanXRQChr09g0265121 HanXRQChr09g0269511 HanXRQChr10g0306981 HanXRQChr10g0316241 HanXRQChr11g0327301 HanXRQChr13g0394741 HanXRQChr13g0396721 HanXRQChr13g0398561 HanXRQChr14g0452761 HanXRQChr15g0468031 HanXRQChr15g0473021 HanXRQChr16g0501441 HanXRQChr17g0538451

MapMan bin: RNA biosynthesis > transcriptional regulation > Homeobox  transcription factor superfamily > transcription factor (BEL)
Identifier: 15.5.3.5
Parent bin: RNA biosynthesis > transcriptional regulation > Homeobox  transcription factor superfamily
